GDP-L-fucose biosynthesis via de novo pathway in Drosophila simulans

Class: Nucleotide-sugar biosynthesis. Proteins placed by automatic annotation (unreviewed entries).

Sub-pathway: GDP-L-fucose from GDP-alpha-D-mannose
Step 1 of 2: GDP-mannose 4,6-dehydratase (EC 4.2.1.47). Genes: Dsim\GD22672 (Dsim_GD22672, B4Q360)
  GDP-alpha-D-mannose = GDP-4-dehydro-alpha-D-rhamnose + H2O [RHEA:23820]

Not placed at a step:
Other members. Genes: Dsim\GD25098 (Dsim_GD25098, B4QI27)
